# Photosynthesis > photophosphorylation > photosystem I > PS-I complex > component PsaE

Organism: Petunia axillaris
Source: MapMan bin assignment (PLAZA 5.0)

Genes assigned to this bin (2):
- Peaxi162Scf00043g00067
- Peaxi162Scf00517g00118

Identifier: 1.1.4.2.5
Parent bin: Photosynthesis > photophosphorylation > photosystem I > PS-I complex
